L-threonine biosynthesis in Penicillium vulpinum

Class: Amino-acid biosynthesis. Proteins placed by automatic annotation (unreviewed entries).

Sub-pathway: L-threonine from L-aspartate
Step 4 of 5: homoserine kinase (EC 2.7.1.39). Genes: PENVUL_c009G08645 (A0A1V6S416)
  L-homoserine + ATP = O-phospho-L-homoserine + ADP + H(+) [RHEA:13985]

Not placed at a step:
Other members. Genes: PENVUL_c006G07942 (A0A1V6S7I3)
